Gut microbiome atlas model msp_0118: Nitrogen metabolism
Organism: unclassified Bacteroides (metagenomic species pangenome msp_0118)
5 reactions.
The model file names no subsystems; reactions are grouped by the subsystem or pathway that their identifiers have in BiGG, VMH, KEGG or MetaCyc, so a group may be only a fragment of its pathway.

1. Carbonic acid hydro-lyase (rxn00102), EC 4.2.1.1
   H+ + H2CO3 ⇌ H2O + CO2  (cytosol)

2. Ammonia:(acceptor) oxidoreductase (rxn00109), EC 1.7.1.10, 1.7.99.1
   NADH + 2 H+ + Hydroxylamine → H2O + NAD + NH3  (cytosol)

3. ATP:carbamate phosphotransferase (rxn01016), EC 2.7.2.2
   ADP + Carbamoylphosphate → ATP + H+ + Carbamate  (cytosol)

4. ammonia:ferricytochrome-c oxidoreductase (rxn03978), EC 1.7.2.2
   2 H2O + NH3 + 6 Cytochrome c3+ → 8 H+ + Nitrite + 6 Cytochrome c2+  (cytosol)

5. ethylnitronate:oxygen 2-oxidoreductase (nitrite-forming) (rxn14250), EC 1.13.12.16
   O2 + FMNH2 + Ethylnitronate → H2O + FMN + Acetaldehyde + Nitrite  (cytosol)